Glycerolipid metabolism - Zymoseptoria tritici
KEGG pathway ztr00561
Organism: Zymoseptoria tritici (Eukaryotes > Fungi > Ascomycetes > Dothideomycetes)
The steps and any description are KEGG's general ones. This genome's genes are matched to them by orthology.
Class: Metabolism > Lipid metabolism

## Triacylglycerol biosynthesis (module M00089, complete in this genome)
1. sn-Glycerol 3-phosphate => 1-Acyl-sn-glycerol 3-phosphate. sn-Glycerol 3-phosphate + Acyl-CoA <=> 1-Acyl-sn-glycerol 3-phosphate + CoA (R00851, EC 2.3.1.15). Catalysed by glycerol-3-phosphate O-acyltransferase / dihydroxyacetone phosphate acyltransferase: MYCGRDRAFT_56708.
2. 1-Acyl-sn-glycerol 3-phosphate => Phosphatidate. Phosphatidate + CoA <=> 1-Acyl-sn-glycerol 3-phosphate + Acyl-CoA (R02241, EC 2.3.1.51). Catalysed by lysophosphatidate acyltransferase: MYCGRDRAFT_85380; lysophospholipid acyltransferase: MYCGRDRAFT_74592; TAG lipase / steryl ester hydrolase / phospholipase A2 / LPA acyltransferase: MYCGRDRAFT_86046; 1-acylglycerol-3-phosphate O-acyltransferase: MYCGRDRAFT_70410.
3. Phosphatidate => 1,2-Diacyl-sn-glycerol. Phosphatidate + H2O <=> 1,2-Diacyl-sn-glycerol + Orthophosphate (R02239, EC 3.1.3.4). Catalysed by phosphatidate phosphatase LPIN: MYCGRDRAFT_41117; diacylglycerol diphosphate phosphatase / phosphatidate phosphatase: MYCGRDRAFT_83941.
4. 1,2-Diacyl-sn-glycerol => Triacylglycerol. Triacylglycerol + CoA <=> 1,2-Diacyl-sn-glycerol + Acyl-CoA (R02251, EC 2.3.1.20). Catalysed by diacylglycerol O-acyltransferase 1: MYCGRDRAFT_108832.

## Acylglycerol degradation (module M00098, complete in this genome)
1. Triacylglycerol => 1,2-Diacyl-sn-glycerol. Triacylglycerol + H2O <=> 1,2-Diacyl-sn-glycerol + Fatty acid (R02250, EC 3.1.1.3). Catalysed by triacylglycerol lipase: MYCGRDRAFT_65536; TAG lipase / steryl ester hydrolase / phospholipase A2 / LPA acyltransferase: MYCGRDRAFT_86046; TAG lipase / lysophosphatidylethanolamine acyltransferase: MYCGRDRAFT_107785; lipase ATG15: MYCGRDRAFT_108706.
2. 1,2-Diacyl-sn-glycerol => 1-Acylglycerol. 1,2-Diacyl-sn-glycerol + H2O <=> 1-Acylglycerol + Fatty acid (R02687, EC 3.1.1.3). Catalysed by triacylglycerol lipase: MYCGRDRAFT_65536; TAG lipase / steryl ester hydrolase / phospholipase A2 / LPA acyltransferase: MYCGRDRAFT_86046; TAG lipase / lysophosphatidylethanolamine acyltransferase: MYCGRDRAFT_107785; lipase ATG15: MYCGRDRAFT_108706.
3. 1-Acylglycerol => Glycerol. 1-Acylglycerol + H2O <=> Glycerol + Fatty acid (R01351, EC 3.1.1.23). Catalysed by acylglycerol lipase: MYCGRDRAFT_70943.

## Further reactions
- sn-Glycerol 3-phosphate => Glycerol. sn-Glycerol 3-phosphate + H2O <=> Glycerol + Orthophosphate (R00841, EC 3.1.3.21). Catalysed by glycerol-1-phosphatase: MYCGRDRAFT_35120.
- Glycerol => sn-Glycerol 3-phosphate. ATP + Glycerol <=> ADP + sn-Glycerol 3-phosphate (R00847, EC 2.7.1.30). Catalysed by glycerol kinase: MYCGRDRAFT_85027, MYCGRDRAFT_108567.
- Digalactosyl-diacylglycerol => 1,2-Diacyl-3-beta-D-galactosyl-sn-glycerol. Digalactosyl-diacylglycerol + H2O <=> 1,2-Diacyl-3-beta-D-galactosyl-sn-glycerol + D-Galactose (R04470, EC 3.2.1.22). Catalysed by alpha-galactosidase: MgMEL1 (MYCGRDRAFT_107208), GHY (MYCGRDRAFT_110289).
- 1,2-Diacyl-sn-glycerol => Triacylglycerol. Phospholipid + 1,2-Diacyl-sn-glycerol <=> Lysophospholipid + Triacylglycerol (R05333, EC 2.3.1.158). Catalysed by phospholipid:diacylglycerol acyltransferase: MYCGRDRAFT_73528.
- Glycerone => Glycerone phosphate. ATP + Glycerone <=> ADP + Glycerone phosphate (R01011, EC 2.7.1.29). Catalysed by triose/dihydroxyacetone kinase / FAD-AMP lyase (cyclizing): MYCGRDRAFT_54399, MYCGRDRAFT_76425.
- D-Glyceraldehyde <=> D-Glycerate. D-Glyceraldehyde + NAD+ + H2O <=> D-Glycerate + NADH + H+ (R01752, EC 1.2.1.3). Catalysed by aldehyde dehydrogenase (NAD+): ALD1 (MYCGRDRAFT_105791), MYCGRDRAFT_109704, MYCGRDRAFT_41337, ALD3 (MYCGRDRAFT_48122), ALD2 (MYCGRDRAFT_39109).
- D-Glycerate => 2-Phospho-D-glycerate. D-Glycerate + ATP <=> 2-Phospho-D-glycerate + ADP (R08572, EC 2.7.1.165). Catalysed by glycerate 2-kinase: MYCGRDRAFT_31557.
- Glycerol <=> Glycerone. Glycerol + NADP+ <=> Glycerone + NADPH + H+ (R01039, EC 1.1.1.156). Catalysed by glycerol 2-dehydrogenase (NADP+): MYCGRDRAFT_98587.
- Glycerol <=> D-Glyceraldehyde. Glycerol + NADP+ <=> D-Glyceraldehyde + NADPH + H+ (R01041, EC 1.1.1.2). Catalysed by alcohol dehydrogenase (NADP+): MYCGRDRAFT_31826, MYCGRDRAFT_102842, MYCGRDRAFT_86225, MYCGRDRAFT_70497, MYCGRDRAFT_32282, MYCGRDRAFT_102276.

## Modules complete in this genome
- Acylglycerol degradation (M00098)
- Triacylglycerol biosynthesis (M00089)
